# Degradation of flavonoids - Alistipes communis
KEGG pathway acou00946
Organism: Alistipes communis (Prokaryotes > Bacteria > Bacteroidota > Alistipes)
Genes are placed on KEGG's reference pathway by orthology. The organism may not use every step.
Class: Metabolism > Biosynthesis of other secondary metabolites

Flavonoids are polyphenolic compounds with the C6-C3-C6 skeleton structure. Natural flavonoids, including their O-glycoside and C-glycoside forms, are synthesized as plant secondary metabolites and thus ubiquitously found in foods of plant origin. Because of the potential health benefits of dietary flavonoids, there has been much interest in characterizing the involvement of gut microbiome and identifying key metabolites and their interactions. For example, equol metabolized from soy products is known to have estrogenic activity.

Reactions:
* Daidzin => Daidzein. Daidzin + H2O <=> Daidzein + beta-D-Glucose (R13051, EC 3.2.1.21). Catalysed by beta-glucosidase: A5CBH24_04080, A5CBH24_14570, A5CBH24_15400, A5CBH24_25360.
* Genistin => Genistein. Genistin + H2O <=> Genistein + beta-D-Glucose (R13052, EC 3.2.1.21). Catalysed by beta-glucosidase: A5CBH24_04080, A5CBH24_14570, A5CBH24_15400, A5CBH24_25360.
* Rutin => Isoquercitrin. Rutin + H2O <=> Isoquercitrin + beta-L-Rhamnose (R13063, EC 3.2.1.40). Catalysed by alpha-L-rhamnosidase: A5CBH24_03610, A5CBH24_15530.
* Isoquercitrin => Quercetin. Isoquercitrin + H2O <=> Quercetin + beta-D-Glucose (R13065, EC 3.2.1.21). Catalysed by beta-glucosidase: A5CBH24_04080, A5CBH24_14570, A5CBH24_15400, A5CBH24_25360.
* Naringin => Naringenin 7-O-beta-D-glucoside. Naringin + H2O <=> Naringenin 7-O-beta-D-glucoside + beta-L-Rhamnose (R13064, EC 3.2.1.40). Catalysed by alpha-L-rhamnosidase: A5CBH24_03610, A5CBH24_15530.
* Naringenin 7-O-beta-D-glucoside => Naringenin. Naringenin 7-O-beta-D-glucoside + H2O <=> Naringenin + beta-D-Glucose (R13081, EC 3.2.1.21). Catalysed by beta-glucosidase: A5CBH24_04080, A5CBH24_14570, A5CBH24_15400, A5CBH24_25360.
